Organism: Emergencia timonensis. Proteins placed by automatic annotation (unreviewed entries).

Sub-pathway: carbamoyl phosphate from L-arginine
Step 1 of 2: arginine deiminase (EC 3.5.3.6). Genes: arcA (DW099_15575, A0A415DXB5), arcA (DW099_14175, A0A415DYP3)
  L-arginine + H2O = L-citrulline + NH4(+) [RHEA:19597]

Pathway: L-arginine degradation via ADI pathway (amino-acid degradation) in Emergencia timonensis.
